Pathway: DNA replication - Equus asinus (ass)
KEGG pathway eai03030
Organism: Equus asinus (ass) (Eukaryotes > Animals > Mammals > Perissodactyla)
The steps and any description are KEGG's general ones. This genome's genes are matched to them by orthology.
Class: Genetic Information Processing > Replication and repair

[Genes]
* MCM5 (106825723): DNA replication licensing factor MCM5 [K02209; EC 5.6.2.3]
* MCM7 (106827601): DNA replication licensing factor MCM7 isoform X1 [K02210; EC 5.6.2.3]
* MCM4 (106833582): DNA replication licensing factor MCM4 isoform X1 [K02212; EC 5.6.2.3]
* POLA1 (106824118): DNA polymerase alpha catalytic subunit isoform X4 [K02320; EC 2.7.7.7]
* POLA2 (106833586): DNA polymerase alpha subunit B [K02321]
* POLE (106843873): LOW QUALITY PROTEIN: DNA polymerase epsilon catalytic subunit A [K02324; EC 2.7.7.7]
* POLE2 (106839515): DNA polymerase epsilon subunit 2 isoform X1 [K02325; EC 2.7.7.7]
* ALAD (106822717): DNA polymerase epsilon subunit 3 isoform X1 [K02326; EC 2.7.7.7]
* POLD1 (106824168): DNA polymerase delta catalytic subunit [K02327; EC 2.7.7.7]
* POLD2 (106822919): DNA polymerase delta subunit 2 [K02328]
* MCM2 (106834468): DNA replication licensing factor MCM2 [K02540; EC 5.6.2.3]
* MCM3 (106827035): DNA replication licensing factor MCM3 isoform X1 [K02541; EC 5.6.2.3]
* MCM6 (106836544): DNA replication licensing factor MCM6 isoform X1 [K02542; EC 5.6.2.3]
* PRIM1 (106832974): DNA primase small subunit isoform X1 [K02684; EC 2.7.7.102]
* PRIM2 (106839706): DNA primase large subunit [K02685]
* SSBP1 (106842610): single-strand DNA-binding protein [K03111]
* RNASEH1 (106847500): ribonuclease H1 isoform X1 [K03469; EC 3.1.26.4]
* POLD3 (106831692): DNA polymerase delta subunit 3 [K03504]
* POLD4 (106833502): DNA polymerase delta subunit 4 [K03505]
* POLE4 (106835131): DNA polymerase epsilon subunit 4 [K03506; EC 2.7.7.7]
* FEN1 (106847588): flap endonuclease 1 [K04799; EC 3.1.-.-]
* PCNA (106823203): proliferating cell nuclear antigen [K04802]
* RPA1 (106822037): replication protein A 70 kDa DNA-binding subunit [K07466]
* RPA2 (106839112): replication factor A2 [K10739]
* RPA3 (106839574): replication factor A3 [K10740]
* RPA4 (106823075): replication factor A4 [K10741]
* DNA2 (106825796): DNA replication ATP-dependent helicase/nuclease DNA2 isoform X1 [K10742; EC 5.6.2.3, 3.1.-.-]
* RNASEH2A (106844342): ribonuclease H2 subunit A [K10743; EC 3.1.26.4]
* RNASEH2B (106837709): ribonuclease H2 subunit B [K10744]
* RNASEH2C (106833567): ribonuclease H2 subunit C [K10745]
* LIG1 (106838232): LOW QUALITY PROTEIN: DNA ligase 1 [K10747; EC 6.5.1.1, 6.5.1.6, 6.5.1.7]
* RFC1 (106822280): replication factor C subunit 1 [K10754]
* RFC4 (106832541): replication factor C subunit 2/4 [K10755]
* RFC2 (106840988): replication factor C subunit 2/4 [K10755]
* RFC3 (106835707): replication factor C subunit 3/5 [K10756]
* RFC5 (106839771): replication factor C subunit 3/5 [K10756]
